# Cornified envelope formation - Xanthomonas citri subsp. citri 306
KEGG pathway xct04382
Organism: Xanthomonas citri subsp. citri 306 (Prokaryotes > Bacteria > other Gammaproteobacteria > Xanthomonas)
Derived from the reference map by orthology, which does not show that the pathway is active here.
Class: Organismal Systems > Development and regeneration

## Genes
- J151_01312: O-glycosyl hydrolase [K01201; EC 3.2.1.45]
- J151_01790: histidine ammonia-lyase [K01745; EC 4.3.1.3]
